Clusters of the STRING functional association network
Organism: Papaver somniferum
Each line gives the genes, then the name.

C5167_014455, C5167_031641, C5167_032099, C5167_035121, C5167_044415, C5167_046885 -> Hexokinase activity, and Vacuolar lumen
C5167_013355, C5167_035541, C5167_035542, C5167_003208, C5167_043525, C5167_044263, C5167_044291, C5167_046887 -> Glucokinase activity, and Likely ribonuclease with RNase H fold.
C5167_038448, C5167_017020, C5167_019441, C5167_012383, C5167_013067, C5167_013807, C5167_013704, C5167_004348, C5167_006030, C5167_004722, C5167_006147, C5167_004728, C5167_006619, C5167_021703, C5167_006403, C5167_021937, C5167_022631, C5167_022421, C5167_023327, C5167_024670, C5167_025644, C5167_008285, C5167_010518, C5167_009544, C5167_011614, C5167_011589, C5167_032176, C5167_032117, C5167_032824, C5167_032894, C5167_032392, C5167_032698, C5167_034298, C5167_034849, C5167_049233, C5167_049491, C5167_049638, C5167_049756, C5167_049834, C5167_050764, C5167_001735, C5167_002168, C5167_002481, C5167_003313, C5167_003725, C5167_045821, C5167_045401, C5167_047239 -> GPI anchor metabolic process
C5167_038448, C5167_017020, C5167_019441, C5167_013067, C5167_013807, C5167_013704, C5167_004348, C5167_006030, C5167_004722, C5167_006147, C5167_004728, C5167_006619, C5167_021703, C5167_006403, C5167_021937, C5167_022631, C5167_022421, C5167_023327, C5167_024670, C5167_010518, C5167_009544, C5167_011614, C5167_011589, C5167_032117, C5167_032824, C5167_032894, C5167_032392, C5167_032698, C5167_034298, C5167_049233, C5167_049491, C5167_049638, C5167_049756, C5167_049834, C5167_001735, C5167_002168, C5167_002481, C5167_003313, C5167_003725, C5167_045821, C5167_045401, C5167_047239 -> Post-translational modification: synthesis of GPI-anchored proteins
C5167_017020, C5167_019441, C5167_013067, C5167_013807, C5167_004348, C5167_006030, C5167_004722, C5167_006147, C5167_004728, C5167_006619, C5167_021703, C5167_006403, C5167_021937, C5167_022421, C5167_023327, C5167_010518, C5167_009544, C5167_011614, C5167_011589, C5167_032117, C5167_032824, C5167_032894, C5167_032392, C5167_032698, C5167_034298, C5167_049233, C5167_049491, C5167_049638, C5167_049756, C5167_049834, C5167_001735, C5167_002168, C5167_002481, C5167_003725, C5167_045821, C5167_045401, C5167_047239 -> Post-translational modification: synthesis of GPI-anchored proteins
C5167_017020, C5167_019441, C5167_013067, C5167_006030, C5167_004722, C5167_006147, C5167_004728, C5167_021703, C5167_006403, C5167_021937, C5167_023327, C5167_009544, C5167_011614, C5167_011589, C5167_032117, C5167_032824, C5167_032894, C5167_032392, C5167_034298, C5167_049233, C5167_049491, C5167_049638, C5167_049756, C5167_049834, C5167_001735, C5167_002168, C5167_002481, C5167_003725, C5167_045821, C5167_045401, C5167_047239 -> Post-translational modification: synthesis of GPI-anchored proteins
C5167_019441, C5167_013067, C5167_004722, C5167_006147, C5167_004728, C5167_021703, C5167_006403, C5167_021937, C5167_023327, C5167_032117, C5167_032824, C5167_032894, C5167_049233, C5167_049491, C5167_049756, C5167_001735, C5167_002168, C5167_045821, C5167_045401 -> Glycosylphosphatidylinositol (GPI)-anchor biosynthesis
C5167_019441, C5167_013067, C5167_004722, C5167_006147, C5167_004728, C5167_023327, C5167_032117, C5167_049756, C5167_001735, C5167_045821 -> Glycosylphosphatidylinositol (GPI)-anchor biosynthesis
C5167_013067, C5167_004728, C5167_023327, C5167_032117, C5167_045821 -> Protein localization to cell surface, and GPI transamidase component Gaa1
C5167_021703, C5167_006403, C5167_021937, C5167_032824, C5167_032894, C5167_049233, C5167_049491 -> Mixed, incl. GPI biosynthesis protein Pig-F, and GPI mannosyltransferase
C5167_017020, C5167_006030, C5167_009544, C5167_011614, C5167_011589, C5167_032392, C5167_034298, C5167_049638, C5167_002481, C5167_003725, C5167_047239 -> Synthesis of glycosylphosphatidylinositol (GPI)
C5167_017020, C5167_009544, C5167_011589, C5167_034298, C5167_047239 -> glycosylphosphatidylinositol-N-acetylglucosaminyltransferase (GPI-GnT) complex, and CcmH/CycL/Ccl2/NrfF family
C5167_038448, C5167_013704, C5167_022631, C5167_024670, C5167_003313 -> GPI ethanolamine phosphate transferase 2, and emp24/gp25L/p24 family/GOLD
C5167_012383, C5167_025644, C5167_008285, C5167_032176, C5167_034849, C5167_050764 -> PGAP5/Cdc1/Ted1, and Per1-like
C5167_037590, C5167_037211, C5167_037583, C5167_037745, C5167_037595, C5167_037721, C5167_018946, C5167_018369, C5167_019694, C5167_019475, C5167_020047, C5167_013500, C5167_014454, C5167_014321, C5167_005288, C5167_005475, C5167_005103, C5167_023084, C5167_024537, C5167_025101, C5167_025100, C5167_025961, C5167_009822, C5167_010268, C5167_010293, C5167_009809, C5167_032082, C5167_033943, C5167_031601, C5167_032449, C5167_034201, C5167_034680, C5167_048727, C5167_050533, C5167_049633, C5167_001474, C5167_002149, C5167_044275, C5167_045777 -> Oligosaccharide-lipid intermediate biosynthetic process, and N-Glycan biosynthesis
C5167_037590, C5167_037583, C5167_037745, C5167_037595, C5167_037721, C5167_018946, C5167_018369, C5167_019694, C5167_019475, C5167_020047, C5167_013500, C5167_014454, C5167_014321, C5167_005288, C5167_005475, C5167_005103, C5167_023084, C5167_024537, C5167_025101, C5167_025100, C5167_025961, C5167_010268, C5167_010293, C5167_032082, C5167_033943, C5167_031601, C5167_034680, C5167_048727, C5167_050533, C5167_001474, C5167_002149, C5167_044275, C5167_045777 -> N-Glycan biosynthesis, and GDP-Man:Man3GlcNAc2-PP-Dol alpha-1,2-mannosyltransferase activity
C5167_037745, C5167_018946, C5167_018369, C5167_019475, C5167_020047, C5167_013500, C5167_014454, C5167_014321, C5167_005288, C5167_005475, C5167_005103, C5167_024537, C5167_025101, C5167_025100, C5167_025961, C5167_010293, C5167_033943, C5167_034680, C5167_048727, C5167_050533, C5167_044275, C5167_045777 -> Oligosaccharide-lipid intermediate biosynthetic process, and Glycosyltransferase like family 2
C5167_037745, C5167_018946, C5167_019475, C5167_014454, C5167_014321, C5167_005288, C5167_005103, C5167_024537, C5167_025961, C5167_010293, C5167_033943, C5167_048727, C5167_044275 -> Mixed, incl. Glycosyl transferase, ALG6/ALG8, and Glycosyltransferase like family 2
C5167_014454, C5167_014321, C5167_024537, C5167_033943, C5167_044275 -> Dolichol-phosphate-mannose synthase complex, and alpha-1,3-mannosyltransferase activity
C5167_018369, C5167_020047, C5167_034680, C5167_050533, C5167_045777 -> Dolichol-linked oligosaccharide biosynthetic process
C5167_037590, C5167_037721, C5167_010268, C5167_032082, C5167_001474, C5167_002149 -> Polyprenol kinase family, and Polyprenol reductase
C5167_040234, C5167_041191, C5167_018071, C5167_018283, C5167_012449, C5167_020984, C5167_015204, C5167_015294, C5167_015237, C5167_006149, C5167_006832, C5167_008666, C5167_031398, C5167_033460, C5167_033350, C5167_033569, C5167_035362, C5167_048606, C5167_048043, C5167_032360, C5167_001549, C5167_001544, C5167_003547, C5167_043599, C5167_046353, C5167_047062 -> Cytosolic large ribosomal subunit
C5167_016912, C5167_012561, C5167_012124, C5167_005509, C5167_001699 -> Mixed, incl. Mannose-P-dolichol utilization defect 1 protein, and Conserved hypothetical protein CHP01589, plant
C5167_037314, C5167_018265, C5167_020163, C5167_031549, C5167_032799, C5167_049263, C5167_049971, C5167_044206 -> dTTP diphosphatase activity, and Lipase-like
C5167_036483, C5167_036722, C5167_036615, C5167_037393, C5167_038388, C5167_038967, C5167_018217, C5167_016968, C5167_018411, C5167_017531, C5167_017968, C5167_018955, C5167_019450, C5167_012072, C5167_021198, C5167_013369, C5167_013867, C5167_015145, C5167_005533, C5167_022892, C5167_022994, C5167_023571, C5167_025163, C5167_009612, C5167_011247, C5167_010782, C5167_011517, C5167_032168, C5167_033110, C5167_034958, C5167_033802, C5167_033900, C5167_034985, C5167_034916, C5167_035635, C5167_050163, C5167_050710, C5167_000190, C5167_000346, C5167_001268, C5167_002447, C5167_043489, C5167_045074, C5167_046270, C5167_047878, C5167_047885, C5167_047882 -> Terpenoid backbone biosynthesis, and IPP transferase
C5167_040234, C5167_041191, C5167_018071, C5167_018283, C5167_012449, C5167_020984, C5167_015237, C5167_006149, C5167_006832, C5167_008666, C5167_031398, C5167_033460, C5167_033350, C5167_033569, C5167_048043, C5167_032360, C5167_001549, C5167_001544, C5167_003547, C5167_043599, C5167_047062 -> Cytosolic large ribosomal subunit
C5167_036483, C5167_036722, C5167_037393, C5167_038388, C5167_038967, C5167_018217, C5167_016968, C5167_017531, C5167_017968, C5167_018955, C5167_019450, C5167_021198, C5167_013369, C5167_013867, C5167_015145, C5167_005533, C5167_022994, C5167_023571, C5167_025163, C5167_009612, C5167_011247, C5167_010782, C5167_011517, C5167_033110, C5167_033802, C5167_033900, C5167_034985, C5167_034916, C5167_035635, C5167_050163, C5167_050710, C5167_000190, C5167_002447, C5167_046270 -> Polyprenyl synthetase, conserved site, and Polyprenyltransferase activity
C5167_036483, C5167_036722, C5167_037393, C5167_038388, C5167_016968, C5167_017531, C5167_018955, C5167_019450, C5167_013867, C5167_015145, C5167_005533, C5167_022994, C5167_023571, C5167_009612, C5167_011247, C5167_010782, C5167_011517, C5167_033802, C5167_033900, C5167_034985, C5167_034916, C5167_035635, C5167_050710, C5167_000190, C5167_046270 -> Polyprenyl synthetase, conserved site, and Isopentenyl phosphate kinase activity
C5167_036722, C5167_037393, C5167_038388, C5167_016968, C5167_017531, C5167_018955, C5167_019450, C5167_013867, C5167_015145, C5167_005533, C5167_022994, C5167_023571, C5167_009612, C5167_010782, C5167_011517, C5167_033900, C5167_034916, C5167_035635, C5167_050710, C5167_046270 -> Polyprenyl synthetase, conserved site, and Isopentenyl phosphate kinase activity
C5167_037393, C5167_016968, C5167_018955, C5167_019450, C5167_013867, C5167_015145, C5167_005533, C5167_022994, C5167_023571, C5167_009612, C5167_010782, C5167_011517, C5167_033900, C5167_034916, C5167_035635 -> Geranyltranstransferase activity, and Monoterpene biosynthetic process
C5167_016968, C5167_018955, C5167_019450, C5167_013867, C5167_015145, C5167_005533, C5167_022994, C5167_023571, C5167_009612, C5167_010782 -> Geranyltranstransferase activity, and Monoterpene biosynthetic process
C5167_018955, C5167_013867, C5167_015145, C5167_005533, C5167_010782 -> Geranyl diphosphate metabolic process, and Monoterpene biosynthetic process
C5167_036722, C5167_038388, C5167_017531, C5167_050710, C5167_046270 -> Geranylgeranyl reductase family, and Prenyltransferase
C5167_041191, C5167_018071, C5167_018283, C5167_012449, C5167_020984, C5167_015237, C5167_006149, C5167_006832, C5167_008666, C5167_031398, C5167_033460, C5167_033350, C5167_001544, C5167_003547, C5167_043599, C5167_047062 -> Mixed, incl. Ribosomal protein L18e/L15P, and 60s Acidic ribosomal protein
C5167_038967, C5167_017968, C5167_021198, C5167_013369, C5167_025163, C5167_033110, C5167_050163, C5167_002447 -> Polyprenol biosynthetic process, and Prenyltransferase
C5167_036615, C5167_012072, C5167_022892, C5167_032168, C5167_034958, C5167_000346, C5167_043489, C5167_045074, C5167_047878, C5167_047885, C5167_047882 -> IPP transferase, and Terpene cyclase-like 1, C-terminal domain
C5167_032168, C5167_045074, C5167_047878, C5167_047885, C5167_047882 -> IPP transferase, and Terpene cyclase-like 1, C-terminal domain
C5167_038748, C5167_038560, C5167_040957, C5167_017470, C5167_013156, C5167_013665, C5167_012640, C5167_004694, C5167_024285, C5167_024294, C5167_010894, C5167_011132, C5167_034827, C5167_047917, C5167_050725, C5167_002845, C5167_043845, C5167_046427, C5167_045992, C5167_046831 -> Isopentenyl diphosphate metabolic process, and Hydroxymethylglutaryl-CoA reductase, N-terminal
C5167_038748, C5167_040957, C5167_013156, C5167_013665, C5167_004694, C5167_024285, C5167_011132, C5167_034827, C5167_050725, C5167_002845, C5167_046831 -> Isopentenyl diphosphate biosynthetic process, mevalonate pathway, and Hydroxymethylglutaryl-CoA reductase, N-terminal
C5167_038748, C5167_013156, C5167_013665, C5167_011132, C5167_050725, C5167_002845 -> Hydroxymethylglutaryl-CoA reductase, N-terminal, and Sterol metabolism
